Organism: Notoacmeibacter ruber. Proteins placed by automatic annotation (unreviewed entries).

Sub-pathway: thiamine phosphate from 4-amino-2-methyl-5-diphosphomethylpyrimidine and 4-methyl-5-(2-phosphoethyl)-thiazole
Step 1 of 1: thiamine phosphate synthase (EC 2.5.1.3). Genes: D8780_11675 (A0A3L7JHE2)
  2-[(2R,5Z)-2-carboxy-4-methylthiazol-5(2H)-ylidene]ethyl phosphate + 4-amino-2-methyl-5-(diphosphooxymethyl)pyrimidine + 2 H(+) = thiamine phosphate + CO2 + diphosphate [RHEA:47844]
  4-methyl-5-(2-phosphooxyethyl)-thiazole + 4-amino-2-methyl-5-(diphosphooxymethyl)pyrimidine + H(+) = thiamine phosphate + diphosphate [RHEA:22328]
  2-(2-carboxy-4-methylthiazol-5-yl)ethyl phosphate + 4-amino-2-methyl-5-(diphosphooxymethyl)pyrimidine + 2 H(+) = thiamine phosphate + CO2 + diphosphate [RHEA:47848]

Not placed at a step:
Member: phosphomethylpyrimidine synthase (EC 4.1.99.17). Genes: thiC (D8780_11695, A0A3L7JDM6)
  5-amino-1-(5-phospho-beta-D-ribosyl)imidazole + S-adenosyl-L-methionine = 4-amino-2-methyl-5-(phosphooxymethyl)pyrimidine + CO + 5'-deoxyadenosine + formate + L-methionine + 3 H(+) [RHEA:24840]
Member: thiazole synthase (EC 2.8.1.10). Genes: thiG (D8780_11680, A0A3L7JDL5)
  [ThiS sulfur-carrier protein]-C-terminal-Gly-aminoethanethioate + 2-iminoacetate + 1-deoxy-D-xylulose 5-phosphate = [ThiS sulfur-carrier protein]-C-terminal Gly-Gly + 2-[(2R,5Z)-2-carboxy-4-methylthiazol-5(2H)-ylidene]ethyl phosphate + 2 H2O + H(+) [RHEA:26297]
Other members. Genes: thiD (D8780_08420, A0A3L7JCN7)

Pathway: thiamine diphosphate biosynthesis (cofactor biosynthesis) in Notoacmeibacter ruber.
